Acetoin degradation in Paenibacillus albiflavus

Class: Ketone degradation. Proteins placed by automatic annotation (unreviewed entries).

Other members. Genes: E0485_06240 (A0A4R4EH73)
